Paraburkholderia_fungorum_MAG_03_testmultiplegenomes (TheMEMOLab/SalmonMicrobialGenomeAtlas_SMGA): Terpenoid backbone biosynthesis
Organism: Paraburkholderia fungorum
16 reactions and 14 genes.

reaction | equation | compartment | EC | gene rule | PMID
1-deoxy-D-xylulose 5-phosphate synthase | Glyceraldehyde 3-phosphate + H+ + Pyruvate => CO2 + 1-deoxy-D-xylulose 5-phosphate | cytosol | 2.2.1.7 | Paraburkholderia_fungorum_MAG_03__testmultiplegenomes.RAST.CDS.6503 | -
1-deoxy-D-xylulose reductoisomerase | 1-deoxy-D-xylulose 5-phosphate + H+ + NADPH => 2-C-methyl-D-erythritol 4-phosphate + NADP+ | cytosol | 1.1.1.267 | - | -
2-C-methyl-D-erythritol 4-phosphate cytidylyltransferase | 2-C-methyl-D-erythritol 4-phosphate + CTP + H+ => 4-(cytidine 5-diphospho)-2-C-methyl-D-erythritol + Diphosphate | cytosol | 2.7.7.60 | Paraburkholderia_fungorum_MAG_03__testmultiplegenomes.RAST.CDS.911 | -
4-(cytidine 5-diphospho)-2-C-methyl-D-erythritol kinase | 4-(cytidine 5-diphospho)-2-C-methyl-D-erythritol + ATP => 2-phospho-4-(cytidine 5-diphospho)-2-C-methyl-D-erythritol + ADP + H+ | cytosol | 2.7.1.148 | Paraburkholderia_fungorum_MAG_03__testmultiplegenomes.RAST.CDS.4922 | -
2-C-methyl-D-erythritol 2,4-cyclodiphosphate synthase | 2-phospho-4-(cytidine 5-diphospho)-2-C-methyl-D-erythritol => 2-C-methyl-D-erythritol 2,4-cyclodiphosphate + CMP | cytosol | 4.6.1.12 | Paraburkholderia_fungorum_MAG_03__testmultiplegenomes.RAST.CDS.910 | -
2C-methyl-D-erythritol 2,4 cyclodiphosphate dehydratase | 2-C-methyl-D-erythritol 2,4-cyclodiphosphate + NADH => 1-hydroxy-2-methyl-2-(E)-butenyl 4-diphosphate + H2O + NAD+ | cytosol | - | - | -
1-hydroxy-2-methyl-2-(E)-butenyl 4-diphosphate reductase (dmpp) | 1-hydroxy-2-methyl-2-(E)-butenyl 4-diphosphate + H+ + NADH => Dimethylallyl diphosphate + H2O + NAD+ | cytosol | 1.17.1.2 | Paraburkholderia_fungorum_MAG_03__testmultiplegenomes.RAST.CDS.6254 or Paraburkholderia_fungorum_MAG_03__testmultiplegenomes.RAST.CDS.6388 | -
isopentenyl-diphosphateNAD(P)+ oxidoreductase | 1-hydroxy-2-methyl-2-(E)-butenyl 4-diphosphate + H+ + NADPH => H2O + Isopentenyl diphosphate + NADP+ | cytosol | - | Paraburkholderia_fungorum_MAG_03__testmultiplegenomes.RAST.CDS.6254 or Paraburkholderia_fungorum_MAG_03__testmultiplegenomes.RAST.CDS.6388 | -
geranylgeranyltranstransferase | 2-trans,6-trans,10-trans-geranylgeranyl diphosphate(3-) + Isopentenyl diphosphate => all-trans-Pentaprenyl diphosphate + Diphosphate | cytosol | 2.5.1.81 | Paraburkholderia_fungorum_MAG_03__testmultiplegenomes.RAST.CDS.322 | -
trans-pentaprenyltranstransferase | Isopentenyl diphosphate + all-trans-Pentaprenyl diphosphate => all-trans-Hexaprenyl diphosphate + Diphosphate | cytosol | 2.5.1.- | Paraburkholderia_fungorum_MAG_03__testmultiplegenomes.RAST.CDS.322 | -
trans-hexaprenyltranstransferase | all-trans-Hexaprenyl diphosphate + Isopentenyl diphosphate => all-trans-Heptaprenyl diphosphate + Diphosphate | cytosol | 2.5.1.- | Paraburkholderia_fungorum_MAG_03__testmultiplegenomes.RAST.CDS.322 | -
1-Deoxy-D-xylulose kinase | ATP + 1-deoxy-D-xylulose => ADP + 1-deoxy-D-xylulose 5-phosphate + H+ | cytosol | 2.7.1 | Paraburkholderia_fungorum_MAG_03__testmultiplegenomes.RAST.CDS.6121 or Paraburkholderia_fungorum_MAG_03__testmultiplegenomes.RAST.CDS.6141 or Paraburkholderia_fungorum_MAG_03__testmultiplegenomes.RAST.CDS.6134 or Paraburkholderia_fungorum_MAG_03__testmultiplegenomes.RAST.CDS.4110 | -
geranylgeranyltransferase | 2 2-trans,6-trans,10-trans-geranylgeranyl diphosphate(3-) <=> Prephytoene diphosphate + Diphosphate | cytosol | - | Paraburkholderia_fungorum_MAG_03__testmultiplegenomes.RAST.CDS.903 or Paraburkholderia_fungorum_MAG_03__testmultiplegenomes.RAST.CDS.6397 | -
geranylgeranyltransferase | Prephytoene diphosphate <=> Phytoene + Diphosphate | cytosol | - | Paraburkholderia_fungorum_MAG_03__testmultiplegenomes.RAST.CDS.6397 or Paraburkholderia_fungorum_MAG_03__testmultiplegenomes.RAST.CDS.903 | -
geranylgeranyltransferase | Prephytoene diphosphate <=> 15-cis-Phytoene + Diphosphate | cytosol | - | Paraburkholderia_fungorum_MAG_03__testmultiplegenomes.RAST.CDS.6397 or Paraburkholderia_fungorum_MAG_03__testmultiplegenomes.RAST.CDS.903 | -
solanesyl-diphosphate:4-hydroxybenzoate nonaprenyltransferase | 4-hydroxybenzoate + all-trans-Nonaprenyl diphosphate; solanesyl diphosphate <=> Nonaprenyl-4-hydroxybenzoate + Diphosphate | cytosol | - | Paraburkholderia_fungorum_MAG_03__testmultiplegenomes.RAST.CDS.812 | -